Pathway: RNA polymerase - Paracoccus suum
KEGG pathway pars03020
Organism: Paracoccus suum (Prokaryotes > Bacteria > Alphaproteobacteria > Paracoccus)
The steps and any description are KEGG's general ones. This genome's genes are matched to them by orthology.
Only part of this genome's gene assignments is listed here.
Class: Genetic Information Processing > Transcription

[Genes]
DRW48_06485: DNA-directed RNA polymerase subunit alpha [K03040; EC 2.7.7.6]
rpoB (DRW48_06295): DNA-directed RNA polymerase subunit beta [K03043; EC 2.7.7.6]
rpoC (DRW48_06300): DNA-directed RNA polymerase subunit beta' [K03046; EC 2.7.7.6]
DRW48_06845: DNA-directed RNA polymerase subunit omega [K03060; EC 2.7.7.6]
